MapMan bin: PS > photorespiration > hydroxypyruvate reductase
Species: Eucalyptus grandis
Database: MapMan bin assignment (MapMan 3, Phytozome 201)
Identifier: 1.2.6
Parent bin: PS > photorespiration

Genes assigned to this bin (12):
- LOC104441826 (glyoxylate/hydroxypyruvate reductase HPR3)
- LOC104444305 (glyoxylate/hydroxypyruvate reductase HPR3)
- EUGRSUZ_E01346
- LOC104444301 (glyoxylate/hydroxypyruvate reductase HPR3)
- LOC104444303 (glyoxylate/hydroxypyruvate reductase HPR3)
- EUGRSUZ_E01342
- LOC104441823 (glyoxylate/hydroxypyruvate reductase HPR3)
- LOC104446263 (glyoxylate/hydroxypyruvate reductase HPR3)
- LOC104423098 (glyoxylate/hydroxypyruvate/pyruvate reductase 2KGR)
- LOC104444300 (glyoxylate/hydroxypyruvate reductase HPR3)
- LOC104418951 (glycerate dehydrogenase)
- LOC104444304 (glyoxylate/hydroxypyruvate reductase HPR3)
